Organism: Mycobacterium avium sub paratuberculosis K-10, genome GCF_000007865.1 (Actinomycetota); 9 of 12 orthologous groups of one pathway present.

- ModA, ABC-type molybdate transport system, periplasmic component (COG0725): MAP_RS07965 (WP_003876530.1, 255 aa)
- ModB, ABC-type molybdate transport system, permease component (COG4149): MAP_RS07975 (WP_003877924.1, 245 aa)
- MoaC, Molybdenum cofactor biosynthesis enzyme MoaC (COG0315; EC 4.6.1.17): MAP_RS04100 (WP_003872921.1, 176 aa)
  (8S)-3',8-cyclo-7,8-dihydroguanosine 5'-triphosphate = cyclic pyranopterin phosphate + diphosphate
- MoaE, Molybdopterin synthase catalytic subunit MoaE (COG0314; EC 2.8.1.12): MAP_RS04110 (WP_003872919.1, 141 aa)
  2 [molybdopterin-synthase sulfur-carrier protein]-C-terminal-Gly-aminoethanethioate + cyclic pyranopterin phosphate + H2O = molybdopterin + 2 [molybdopterin-synthase sulfur-carrier protein]-C-terminal Gly-Gly + 2 H(+)
- MoaD, Molybdopterin synthase sulfur carrier subunit MoaD (COG1977; EC 2.8.1.12): MAP_RS04120 (WP_010948981.1, 93 aa)
  2 [molybdopterin-synthase sulfur-carrier protein]-C-terminal-Gly-aminoethanethioate + cyclic pyranopterin phosphate + H2O = molybdopterin + 2 [molybdopterin-synthase sulfur-carrier protein]-C-terminal Gly-Gly + 2 H(+)
- MobA, Molybdopterin-guanine dinucleotide biosynthesis protein A (COG0746; EC 2.7.7.77): MAP_RS11575 (WP_042632844.1, 193 aa)
  Mo-molybdopterin + GTP + H(+) = Mo-molybdopterin guanine dinucleotide + diphosphate
- ThiF, Molybdopterin biosynthesis adenylyltransferase (COG0476; EC 2.7.7.80): MAP_RS16995 (WP_003874621.1, 398 aa)
  [molybdopterin-synthase sulfur-carrier protein]-C-terminal Gly-Gly + ATP + H(+) = [molybdopterin-synthase sulfur-carrier protein]-C-terminal Gly-Gly-AMP + diphosphate
- MoeA, Molybdopterin Mo-transferase (COG0303; EC 2.10.1.1): MAP_RS04685 (WP_003872802.1, 428 aa), MAP_RS20170 (WP_010950169.1, 401 aa)
  adenylyl-molybdopterin + molybdate = Mo-molybdopterin + AMP + H(+)
- MoaB, Molybdopterin adenylyltransferase MoaB/MogA (COG0521; EC 2.7.7.75): MAP_RS04105 (WP_003872920.1, 160 aa), MAP_RS04655 (WP_016705537.1, 165 aa)
  molybdopterin + ATP + H(+) = adenylyl-molybdopterin + diphosphate
Not found in this genome: ModC (COG4148), MoaA (COG2896), MobB (COG1763)

Pathway or system: Molybdopterin biosynthesis.
